Pathway: Dorso-ventral axis formation - Anopheles arabiensis
KEGG pathway aara04320
Organism: Anopheles arabiensis (Eukaryotes > Animals > Insects > Diptera)
Genes are placed on KEGG's reference pathway by orthology. The organism may not use every step.
Class: Organismal Systems > Development and regeneration

[Interactions and regulation (reference wiring, genes placed by orthology)]
* Egfr activates drk.
* Sos binds drk.
* Ras85D binds drk.
* Ras85D activates 120895416 [BRAF].
* 120895416 [BRAF] phosphorylates Dsor1.
* Dsor1 phosphorylates rl.
* rl phosphorylates pnt.
* rl inhibits aop.
* pnt inhibits br.
* The complex of spir + capu activates 120906551 [K10].
* 120906551 [K10] acts indirectly on 120896410 [SQD]/120906656 [SQD].

[Genes]
* Egfr (120900188): epidermal growth factor receptor isoform X1 [K04361; EC 2.7.10.1]
* drk (120901011): growth factor receptor-bound protein 2 [K04364]
* Sos (120904414): protein son of sevenless isoform X1 [K03099]
* Ras85D (120895590): GTPase HRas [K07827]
* 120895416: raf homolog serine/threonine-protein kinase Raf [K04365; EC 2.7.11.1]
* Dsor1 (120902005): dual specificity mitogen-activated protein kinase kinase dSOR1 [K04368; EC 2.7.12.2]
* rl (120902746): mitogen-activated protein kinase 1 [K04371; EC 2.7.11.24]
* aop (120900428): ets DNA-binding protein pokkuri isoform X1 [K03211]
* pnt (120893180): ETS-like protein pointed isoform X1 [K02678]
* br (120896224): broad-complex core protein isoform X1 [K02174]
* N (120905750): neurogenic locus Notch protein isoform X1 [K02599]
* 120905566: beta-1,4-mannosyltransferase egh [K02359; EC 2.4.1.-]
* 120895926: beta-1,3-galactosyltransferase brn [K02175; EC 2.4.1.62, 2.4.1.-]
* enc (120898515): LOW QUALITY PROTEIN: protein encore [K02360]
* orb2 (120895440): translational regulator orb2 isoform X1 [K02602]
* 120902380: protein aubergine-like [K02156]
* 120902752: protein argonaute-3 [K02156]
* aub (120905159): protein aubergine [K02156]
* 120896410: RNA-binding protein squid-like [K03102]
* 120906656: RNA-binding protein squid-like isoform X1 [K03102]
* 120901592: CUGBP Elav-like family member 2 isoform X1 [K02177]
* 120906551: LOW QUALITY PROTEIN: DNA-binding protein K10-like [K02524]
* capu (120904668): protein cappuccino isoform X1 [K02184]
* spir (120899825): protein spire isoform X1 [K02098]
